Organism: Roseovarius bejariae. Proteins placed by automatic annotation (unreviewed entries).

Sub-pathway: FAD from FMN
Step 1 of 1: FAD synthase (EC 2.7.7.2); riboflavin kinase (EC 2.7.1.26). Genes: FDP25_11850 (A0A844D1M5)
  FMN + ATP + H(+) = FAD + diphosphate [RHEA:17237]
  riboflavin + ATP = FMN + ADP + H(+) [RHEA:14357]

Pathway: FAD biosynthesis (cofactor biosynthesis) in Roseovarius bejariae.
